Organism: Coffea canephora
Source: MapMan bin assignment (PLAZA 5.0)

Genes assigned to this bin (2):
- Cc00_g20240
- Cc00_g31610

MapMan bin: Protein biosynthesis > ribosome biogenesis > large ribosomal subunit (LSU) > LSU proteome > component RPL7a
Identifier: 17.1.2.1.6
Parent bin: Protein biosynthesis > ribosome biogenesis > large ribosomal subunit (LSU) > LSU proteome
